# RNA polymerase - Pontimonas salivibrio
KEGG pathway psai03020
Organism: Pontimonas salivibrio (Prokaryotes > Bacteria > Actinomycetota > Pontimonas)
The steps and any description are KEGG's general ones. This genome's genes are matched to them by orthology.
Only part of this genome's gene assignments is listed here.
Class: Genetic Information Processing > Transcription

[Genes]
* C3B54_11337: DNA-directed RNA polymerase subunit alpha [K03040; EC 2.7.7.6]
* C3B54_11300: DNA-directed RNA polymerase subunit beta [K03043; EC 2.7.7.6]
* C3B54_11301: DNA-directed RNA polymerase subunit beta' [K03046; EC 2.7.7.6]
* C3B54_111095: DNA-directed RNA polymerase subunit omega [K03060; EC 2.7.7.6]
